One subsystem of EMBL GEMs Anaplasma marginale str Florida, a genome-scale metabolic model of Anaplasma marginale str Florida: 14 reactions and 6 genes.
The model file names no subsystems; reactions are grouped by the subsystem or pathway that their identifiers have in BiGG, VMH, KEGG or MetaCyc, so a group may be only a fragment of its pathway.

1. Acetyl-CoA C-acyltransferase (butanoyl-CoA) (r), EC 2.3.1.9
   Acetyl-CoA + Butanoyl-CoA ⇌ 3-Oxohexanoyl-CoA + CoA  (cytosol)

2. Acetyl-CoA C-acyltransferase (hexanoyl-CoA) (r), EC 2.3.1.9
   Acetyl-CoA + Hexanoyl-CoA (n-C6:0CoA) ⇌ 3-Oxooctanoyl-CoA + CoA  (cytosol)

3. Acetyl-CoA C-acyltransferase (dodecanoyl-CoA) (r), EC 2.3.1.9
   Acetyl-CoA + Dodecanoyl-CoA (n-C12:0CoA) ⇌ 3-Oxotetradecanoyl-CoA + CoA  (cytosol)

4. Acetyl-CoA carboxylase, EC 6.4.1.2
   Acetyl-CoA + ATP + Bicarbonate → ADP + H+ + Malonyl-CoA + Phosphate  (cytosol)

5. Malonyl-CoA-ACP transacylase, EC 2.3.1.86
   Acyl carrier protein + Malonyl-CoA ⇌ CoA + Malonyl-[acyl-carrier protein]  (cytosol)
   Genes: WP_010262680.1 or (WP_010262680.1 and WP_010263283.1)

6. Beta-ketoacyl-ACP synthase, EC 2.3.1.86
   Acetyl-ACP + H+ + Malonyl-[acyl-carrier protein] → Acyl carrier protein + Acetoacetyl-ACP + CO2  (cytosol)
   Genes: WP_010267281.1 or WP_035018003.1

7. Acetyl-CoA ACP transacylase, EC 2.3.1.86
   Acyl carrier protein + Acetyl-CoA ⇌ Acetyl-ACP + CoA  (cytosol)
   Genes: WP_010267281.1 or WP_035018003.1

8. Beta-ketoacyl-ACP synthase (2), EC 2.3.1.180
   Acetyl-CoA + H+ + Malonyl-[acyl-carrier protein] → Acetoacetyl-ACP + CO2 + CoA  (cytosol)
   Genes: WP_010267281.1 or WP_035018003.1

9. 3-hydroxy-myristoyl-ACP synthesis
   Dodecanoyl-ACP (n-C12:0ACP) + 2 H+ + Malonyl-[acyl-carrier protein] + NADPH → (R)-3-Hydroxytetradecanoyl-[acyl-carrier protein] + Acyl carrier protein + CO2 + NADP+  (cytosol)
   Genes: WP_010264445.1 and WP_010267281.1

10. Malonyl-ACP decarboxylase, EC 4.1.1.87
   H+ + Malonyl-[acyl-carrier protein] → Acetyl-ACP + CO2  (cytosol)
   Genes: WP_010267281.1 or WP_035018003.1

11. 3-hydroxyacyl-CoA dehydrogenase (3-oxodecanoyl-CoA), EC 1.1.1.35
   3-Oxodecanoyl-CoA + H+ + NADH ⇌ (S)-3-Hydroxydecanoyl-CoA + NAD+  (cytosol)

12. 3-hydroxyacyl-CoA dehydratase (3-hydroxydecanoyl-CoA), EC 4.2.1.74
   (S)-3-Hydroxydecanoyl-CoA ⇌ Trans-Dec-2-enoyl-CoA + H2O  (cytosol)

13. CDP-Diacylglycerol pyrophostatase (Ecoli)
   H2O + 0.02 CDPdiacylglycerol (E coli) → CMP + 2 H+ + 0.02 Phosphatidate (E.coli)  (cytosol)

14. CDP-Diacylglycerol synthetase (Ecoli)
   CTP + H+ + 0.02 Phosphatidate (E.coli) ⇌ Diphosphate + 0.02 CDPdiacylglycerol (E coli)  (cytosol)
   Genes: WP_010262761.1

Genes: WP_010267281.1, WP_035018003.1, WP_010262761.1, WP_010264445.1, WP_010262680.1, WP_010263283.1

Subsystem: Membrane Lipid Metabolism